Organism: Marmota marmota marmota. Proteins placed by automatic annotation (unreviewed entries).

Sub-pathway: (R)-noradrenaline from dopamine
Step 1 of 1: dopamine beta-monooxygenase (EC 1.14.17.1). Genes: DBH (A0A8C6ETX2)
  dopamine + 2 L-ascorbate + O2 = (R)-noradrenaline + 2 monodehydro-L-ascorbate radical + H2O [RHEA:19117]

Pathway: (R)-noradrenaline biosynthesis (catecholamine biosynthesis) in Marmota marmota marmota.
